# Glycine, serine and threonine metabolism - Billgrantia antri
KEGG pathway hsv00260
Organism: Billgrantia antri (Prokaryotes > Bacteria > other Gammaproteobacteria > Billgrantia)
Derived from the reference map by orthology, which does not show that the pathway is active here.
Class: Metabolism > Amino acid metabolism

Betaine degradation, bacteria, betaine => pyruvate (module M00975, complete in this genome)
1. Betaine => N,N-Dimethylglycine. Betaine + NADH + H+ + Oxygen <=> N,N-Dimethylglycine + NAD+ + Formaldehyde + H2O (R13016, EC 1.14.13.251). Catalysed by glycine betaine monooxygenase A: HNO53_20885; glycine betaine monooxygenase B: HNO53_20880.
2. N,N-Dimethylglycine => Sarcosine. N,N-Dimethylglycine + 2 Oxidized ferredoxin + H2O <=> Sarcosine + Formaldehyde + 2 Reduced ferredoxin + 2 H+ (R13028, EC 1.5.7.3). Catalysed by N,N-dimethylglycine/sarcosine dehydrogenase: dgcA (HNO53_20925); N,N-dimethylglycine/sarcosine dehydrogenase ferredoxin subunit: HNO53_20920; N,N-dimethylglycine/sarcosine catabolism electron transfer flavoprotein subunit alpha: HNO53_20915; N,N-dimethylglycine/sarcosine catabolism electron transfer flavoprotein subunit beta: HNO53_20910.
3. Sarcosine => Glycine. Sarcosine + H2O + Oxygen <=> Glycine + Formaldehyde + Hydrogen peroxide (R00610, EC 1.5.3.1). Catalysed by sarcosine oxidase, subunit alpha: HNO53_01180; sarcosine oxidase, subunit beta: HNO53_01170; sarcosine oxidase, subunit delta: HNO53_01175; sarcosine oxidase, subunit gamma: soxG (HNO53_01185). Alternatively: Sarcosine + Tetrahydrofolate + Oxygen <=> Glycine + 5,10-Methylenetetrahydrofolate + Hydrogen peroxide (R12967, EC 1.5.3.24). Catalysed by sarcosine oxidase, subunit alpha: HNO53_01180; sarcosine oxidase, subunit beta: HNO53_01170; sarcosine oxidase, subunit delta: HNO53_01175; sarcosine oxidase, subunit gamma: soxG. Alternatively: Sarcosine + 2 Oxidized ferredoxin + H2O <=> Glycine + Formaldehyde + 2 Reduced ferredoxin + 2 H+ (R13029, EC 1.5.7.3). Catalysed by N,N-dimethylglycine/sarcosine dehydrogenase: dgcA; N,N-dimethylglycine/sarcosine dehydrogenase ferredoxin subunit: HNO53_20920; N,N-dimethylglycine/sarcosine catabolism electron transfer flavoprotein subunit alpha: HNO53_20915; N,N-dimethylglycine/sarcosine catabolism electron transfer flavoprotein subunit beta: HNO53_20910.
4. Glycine <=> L-Serine. 5,10-Methylenetetrahydrofolate + Glycine + H2O <=> Tetrahydrofolate + L-Serine (R00945, EC 2.1.2.1). Catalysed by glycine hydroxymethyltransferase: HNO53_01165, HNO53_15895.
5. L-Serine => Pyruvate. L-Serine <=> Pyruvate + Ammonia (R00220, EC 4.3.1.17, 4.3.1.19). Catalysed by L-serine dehydratase: HNO53_04905; threonine dehydratase: ilvA (HNO53_00095), HNO53_08930, eutB (HNO53_16280).

Threonine biosynthesis, aspartate => homoserine => threonine (module M00018, complete in this genome)
1. L-Aspartate => 4-Phospho-L-aspartate. ATP + L-Aspartate <=> ADP + 4-Phospho-L-aspartate (R00480, EC 2.7.2.4). Catalysed by aspartate kinase: HNO53_02725, HNO53_20125.
2. 4-Phospho-L-aspartate => L-Aspartate 4-semialdehyde. L-Aspartate 4-semialdehyde + Orthophosphate + NADP+ <=> 4-Phospho-L-aspartate + NADPH + H+ (R02291, EC 1.2.1.11). Catalysed by aspartate-semialdehyde dehydrogenase: asd (HNO53_13250).
3. L-Aspartate 4-semialdehyde <=> L-Homoserine. L-Homoserine + NAD+ <=> L-Aspartate 4-semialdehyde + NADH + H+ (R01773, EC 1.1.1.3). Catalysed by homoserine dehydrogenase: HNO53_02160. Alternatively: L-Homoserine + NADP+ <=> L-Aspartate 4-semialdehyde + NADPH + H+ (R01775, EC 1.1.1.3). Catalysed by homoserine dehydrogenase: HNO53_02160.
4. L-Homoserine => O-Phospho-L-homoserine. ATP + L-Homoserine <=> ADP + O-Phospho-L-homoserine (R01771, EC 2.7.1.39). Catalysed by homoserine kinase type II: HNO53_19650.
5. O-Phospho-L-homoserine => L-Threonine. O-Phospho-L-homoserine + H2O <=> L-Threonine + Orthophosphate (R01466, EC 4.2.3.1). Catalysed by threonine synthase: HNO53_02165.

Ectoine biosynthesis, aspartate => ectoine (module M00033, complete in this genome)
1. L-Aspartate => 4-Phospho-L-aspartate. Reaction R00480 (HNO53_02725, HNO53_20125), as in step 1 of module M00018.
2. 4-Phospho-L-aspartate => L-Aspartate 4-semialdehyde. Reaction R02291 (asd), as in step 2 of module M00018.
3. L-Aspartate 4-semialdehyde => L-2,4-Diaminobutanoate. L-Glutamate + L-Aspartate 4-semialdehyde <=> 2-Oxoglutarate + L-2,4-Diaminobutanoate (R06977, EC 2.6.1.76). Catalysed by diaminobutyrate-2-oxoglutarate transaminase: ectB (HNO53_10195); L-2,4-diaminobutyrate transaminase: HNO53_16285.
4. L-2,4-Diaminobutanoate => N(gamma)-Acetyldiaminobutyrate. L-2,4-Diaminobutanoate + Acetyl-CoA <=> N(gamma)-Acetyldiaminobutyrate + CoA (R06978, EC 2.3.1.178). Catalysed by L-2,4-diaminobutyric acid acetyltransferase: ectA (HNO53_10190).
5. N(gamma)-Acetyldiaminobutyrate => Ectoine. N(gamma)-Acetyldiaminobutyrate <=> H2O + Ectoine (R06979, EC 4.2.1.108). Catalysed by L-ectoine synthase: HNO53_10200.

Ectoine degradation, ectoine => aspartate (module M00919, complete in this genome)
1. Ectoine => N(alpha)-Acetyl-L-2,4-diaminobutyrate. Ectoine + H2O <=> N(alpha)-Acetyl-L-2,4-diaminobutyrate (R09800, EC 3.5.4.44). Catalysed by ectoine hydrolase: doeA (HNO53_16355).
2. N(alpha)-Acetyl-L-2,4-diaminobutyrate => L-2,4-Diaminobutanoate. N(alpha)-Acetyl-L-2,4-diaminobutyrate + H2O <=> L-2,4-Diaminobutanoate + Acetate (R09801, EC 3.5.1.125). Catalysed by N2-acetyl-L-2,4-diaminobutanoate deacetylase: doeB (HNO53_16350).
3. L-2,4-Diaminobutanoate => L-Aspartate 4-semialdehyde. Reaction R06977 (ectB, HNO53_16285), as in step 3 of module M00033.
4. L-Aspartate 4-semialdehyde => L-Aspartate. L-Aspartate 4-semialdehyde + NAD+ + H2O <=> L-Aspartate + NADH + H+ (R09805, EC 1.2.1.-). Catalysed by aspartate-semialdehyde dehydrogenase: HNO53_16290.

Serine biosynthesis, glycerate-3P => serine (module M00020, complete in this genome)
1. 3-Phospho-D-glycerate <=> 3-Phosphonooxypyruvate. 3-Phospho-D-glycerate + NAD+ <=> 3-Phosphonooxypyruvate + NADH + H+ (R01513, EC 1.1.1.95). Catalysed by D-3-phosphoglycerate dehydrogenase / 2-oxoglutarate reductase: serA (HNO53_00420).
2. 3-Phosphonooxypyruvate <=> O-Phospho-L-serine. O-Phospho-L-serine + 2-Oxoglutarate <=> 3-Phosphonooxypyruvate + L-Glutamate (R04173, EC 2.6.1.52). Catalysed by phosphoserine aminotransferase: serC (HNO53_09105), serC (HNO53_16545).
3. O-Phospho-L-serine => L-Serine. O-Phospho-L-serine + H2O <=> L-Serine + Orthophosphate (R00582, EC 3.1.3.3). Catalysed by phosphoserine phosphatase: serB (HNO53_15360).

Betaine biosynthesis, choline => betaine (module M00555, complete in this genome)
1. Choline => Betaine aldehyde. Choline + Acceptor <=> Betaine aldehyde + Reduced acceptor (R01025, EC 1.1.99.1). Catalysed by choline dehydrogenase: betA (HNO53_14200).
2. Betaine aldehyde => Betaine. Betaine aldehyde + NAD+ + H2O <=> Betaine + NADH + 2 H+ (R02565, EC 1.2.1.8). Catalysed by betaine-aldehyde dehydrogenase: HNO53_05675, HNO53_10880, betB (HNO53_14195). Alternatively: Betaine aldehyde + NADP+ + H2O <=> Betaine + NADPH + 2 H+ (R02566, EC 1.2.1.8). Catalysed by betaine-aldehyde dehydrogenase: HNO53_05675, HNO53_10880, betB.

Glycine cleavage system (module M00621, partly present)
1. Glycine + Lipoylprotein <=> [Protein]-S8-aminomethyldihydrolipoyllysine + CO2 (R03425, EC 1.4.4.2). Catalysed by glycine cleavage system P protein (glycine dehydrogenase): gcvP (HNO53_09735).
2. [Protein]-S8-aminomethyldihydrolipoyllysine + Tetrahydrofolate => Dihydrolipoylprotein + 5,10-Methylenetetrahydrofolate + Ammonia. Reaction R04125. No gene is listed for this step.
3. Dihydrolipoylprotein => Lipoylprotein. Dihydrolipoylprotein + NAD+ <=> Lipoylprotein + NADH + H+ (R03815, EC 1.8.1.4). Catalysed by dihydrolipoyl dehydrogenase: HNO53_03415, lpdA (HNO53_07195).
4. From the substrate of step 2: Glycine + Tetrahydrofolate => Ammonia + 5,10-Methylenetetrahydrofolate. Glycine + Tetrahydrofolate + NAD+ <=> 5,10-Methylenetetrahydrofolate + Ammonia + CO2 + NADH + H+ (R01221, EC 1.4.1.27). Catalysed by glycine cleavage system P protein (glycine dehydrogenase): gcvP; dihydrolipoyl dehydrogenase: HNO53_03415, lpdA; glycine cleavage system H protein: gcvH (HNO53_09740).

Further reactions
Ectoine => 5-Hydroxyectoine. Ectoine + 2-Oxoglutarate + Oxygen <=> 5-Hydroxyectoine + Succinate + CO2 (R08050, EC 1.14.11.55). Catalysed by ectoine hydroxylase: thpD (HNO53_14665), thpD (HNO53_19665).
5-Hydroxyectoine <=> (2S,3S)-2-Acetamido-3-hydroxy-4-aminobutyrate. 5-Hydroxyectoine + H2O <=> (2S,3S)-2-Acetamido-3-hydroxy-4-aminobutyrate (R13638, EC 3.5.4.44). Catalysed by ectoine hydrolase: doeA.
(2S,3S)-2-Acetamido-3-hydroxy-4-aminobutyrate => 4-Amino-L-allothreonine. (2S,3S)-2-Acetamido-3-hydroxy-4-aminobutyrate + H2O <=> 4-Amino-L-allothreonine + Acetate (R13639, EC 3.5.1.125). Catalysed by N2-acetyl-L-2,4-diaminobutanoate deacetylase: doeB.
Glycine <=> L-2-Amino-3-oxobutanoic acid. Acetyl-CoA + Glycine <=> CoA + L-2-Amino-3-oxobutanoic acid (R00371, EC 2.3.1.29). Catalysed by glycine C-acetyltransferase: kbl (HNO53_17705).
Creatine => Sarcosine. Creatine + H2O <=> Sarcosine + Urea (R01566, EC 3.5.3.3). Catalysed by creatinase: HNO53_01140.
L-Threonine => 2-Oxobutanoate. L-Threonine <=> 2-Oxobutanoate + Ammonia (R00996, EC 4.3.1.19). Catalysed by threonine dehydratase: ilvA, HNO53_08930, eutB.
L-Threonine => L-2-Amino-3-oxobutanoic acid. L-Threonine + NAD+ <=> L-2-Amino-3-oxobutanoic acid + NADH + H+ (R01465, EC 1.1.1.103). Catalysed by threonine 3-dehydrogenase: tdh (HNO53_17700).
L-Serine <=> D-Serine (R00589, EC 5.1.1.10). Catalysed by amino-acid racemase: HNO53_03605.
L-Serine => Phosphatidylserine. CDP-diacylglycerol + L-Serine <=> CMP + Phosphatidylserine (R01800, EC 2.7.8.8). Catalysed by CDP-diacylglycerol---serine O-phosphatidyltransferase: pssA (HNO53_18780).
L-Serine => L-Tryptophan. L-Serine + Indoleglycerol phosphate <=> L-Tryptophan + D-Glyceraldehyde 3-phosphate + H2O (R02722, EC 4.2.1.20). Catalysed by tryptophan synthase alpha chain: HNO53_03915, HNO53_13225; tryptophan synthase beta chain: trpB (HNO53_03920), trpB (HNO53_05950), trpB (HNO53_13230).
D-Glycerate <=> Hydroxypyruvate. D-Glycerate + NAD+ <=> Hydroxypyruvate + NADH + H+ (R01388, EC 1.1.1.29, 1.1.1.81). Catalysed by glycerate dehydrogenase: HNO53_10030; glyoxylate/hydroxypyruvate reductase: HNO53_16365.
D-Glycerate <=> Hydroxypyruvate. D-Glycerate + NADP+ <=> Hydroxypyruvate + NADPH + H+ (R01392, EC 1.1.1.79, 1.1.1.81). Catalysed by glyoxylate/hydroxypyruvate reductase: HNO53_16365.
D-Glycerate => 2-Phospho-D-glycerate. D-Glycerate + ATP <=> 2-Phospho-D-glycerate + ADP (R08572, EC 2.7.1.165). Catalysed by glycerate 2-kinase: HNO53_16735.
2-Phospho-D-glycerate <=> 3-Phospho-D-glycerate (R01518, EC 5.4.2.12). Catalysed by 2,3-bisphosphoglycerate-independent phosphoglycerate mutase: HNO53_00145.

Modules complete in this genome
Serine biosynthesis, glycerate-3P => serine (M00020)
Ectoine biosynthesis, aspartate => ectoine (M00033)
Threonine biosynthesis, aspartate => homoserine => threonine (M00018)
Betaine biosynthesis, choline => betaine (M00555)
Betaine degradation, bacteria, betaine => pyruvate (M00975)
Ectoine degradation, ectoine => aspartate (M00919)
